4-aminobutanoate degradation in Cudoniella acicularis

Class: Amino-acid degradation. Proteins placed by automatic annotation (unreviewed entries).

Member: succinate-semialdehyde dehydrogenase (NAD(+)) (EC 1.2.1.24); succinate-semialdehyde dehydrogenase [NAD(P)(+)] (EC 1.2.1.16); succinate-semialdehyde dehydrogenase (NADP(+)) (EC 1.2.1.79). Genes: G7Y89_g7219 (A0A8H4RKI8)
  succinate semialdehyde + NAD(+) + H2O = succinate + NADH + 2 H(+) [RHEA:13217]
  succinate semialdehyde + NADP(+) + H2O = succinate + NADPH + 2 H(+) [RHEA:13213]
